Organism: Zea mays
Source: MapMan bin assignment (PLAZA 5.0)

Subunit d (1):
LOC109939200

Subunit g (4):
- LOC100282853 (uncharacterized LOC100282853)
- LOC100283237 (uncharacterized LOC100283237)
- LOC100285174 (hydrogen-transporting ATP synthase, rotational mechanism)
- Zm00001eb342460

Subunit ATP6 (8):
Zm00001eb415170, Zm00001eb357150, Zm00001eb120950, Zm00001eb134980, Zm00001eb022520, LOC103635966, Zm00001eb421570, Zm00001eb417700

MapMan bin: Cellular respiration > oxidative phosphorylation > ATP synthase complex > membrane MF0 subcomplex
Identifier: 2.4.6.1
Parent bin: Cellular respiration > oxidative phosphorylation > ATP synthase complex
Child terms with annotated genes: Cellular respiration > oxidative phosphorylation > ATP synthase complex > membrane MF0 subcomplex > subunit d (1); Cellular respiration > oxidative phosphorylation > ATP synthase complex > membrane MF0 subcomplex > subunit g (4); Cellular respiration > oxidative phosphorylation > ATP synthase complex > membrane MF0 subcomplex > subunit ATP6 (8)
